Protein homeostasis > ubiquitin-proteasome system > 26S proteasome > 19S regulatory particle > non-ATPase components > regulatory component RPN13
Aegilops tauschii, MapMan bin assignment (PLAZA 5.0)

Identifier: 19.2.5.2.2.12
Parent bin: Protein homeostasis > ubiquitin-proteasome system > 26S proteasome > 19S regulatory particle > non-ATPase components

Genes assigned to this bin (1):
- AET1Gv20630600
